Organism: Cyanidioschyzon merolae
Source: MapMan bin assignment (Mercator4 X4, Ensembl Plants 39)

Arp3 component (1):
CYME_CMM237C

MapMan bin: Cytoskeleton > microfilament network > actin polymerisation > Arp2/3 actin polymerization initiation complex
Identifier: 20.2.2.1
Parent bin: Cytoskeleton > microfilament network > actin polymerisation
Child terms with annotated genes: Cytoskeleton > microfilament network > actin polymerisation > Arp2/3 actin polymerization initiation complex > Arp3 component (1)
